# Leishmaniasis - Macaca thibetana thibetana (Pere David's macaque)
KEGG pathway mthb05140
Organism: Macaca thibetana thibetana (Pere David's macaque) (Eukaryotes > Animals > Mammals > Primates)
Genes are placed on KEGG's reference pathway by orthology. The organism may not use every step.
Class: Human Diseases > Infectious disease: parasitic

[Interactions and regulation (reference wiring, genes placed by orthology)]
  TLR4/TLR2 activates MYD88.
  TLR4/TLR2 indirectly activates NOS2.
  MYD88 activates IRAK1/IRAK4.
  IRAK1/IRAK4 activates TRAF6.
  TRAF6 activates the complex of TAB1/TAB2 + MAP3K7.
  The complex of TAB1/TAB2 + MAP3K7 indirectly phosphorylates NFKBIB/NFKBIA.
  NFKBIB/NFKBIA dissociates from NFKB1/RELA.
  NFKB1/RELA induces expression of IL1A, IL1B, IL12A/IL12B and TNF.
  NOS2 activates Nitric oxide.
  IL4 indirectly inhibits NOS2.
  IL10 indirectly inhibits NOS2.
  C3 binds CR1.
  CR1 indirectly activates PTGS2.
  PTGS2 activates Prostaglandin E2.
  C3 binds ITGB2/126944175 [ITGAM].
  ITGB2/126944175 [ITGAM] indirectly activates PTGS2.
  TGFB1/TGFB2/TGFB3 indirectly inhibits NOS2.
  FCGR1A indirectly activates MAPK11 group (MAPK11, MAPK12, MAPK13, MAPK14) and PTGS2.
  MAPK11 group induces expression of NOS2 and IL12A/IL12B.
  EEF1A2 group (EEF1A2, EEF1A1, 126935075 [EEF1A], 126935189 [EEF1A], 126946333 [EEF1A], 126961418 [EEF1A]) activates PTPN6.
  PTPN6 inhibits MAPK1/MAPK3 and JAK1/JAK2 by dephosphorylation.
  MAPK1/MAPK3 activates ELK1/126934689 [ELK1]/126944416 [ELK1] and JUN by phosphorylation.
  ELK1/126934689 [ELK1]/126944416 [ELK1] induces expression of FOS.
  JAK1/JAK2 activates STAT1 by phosphorylation.
  STAT1 induces expression of NOS2, IL12A/IL12B and 126952222 [MHC2] group (126952222 [MHC2], 126952695 [MHC2], 126952697 [MHC2], 126952698 [MHC2], 126952699 [MHC2], 126952700 [MHC2], 126952701 [MHC2], 126952702 [MHC2], 126952777 [MHC2], 126952785 [MHC2], 126952790 [MHC2], 126952792 [MHC2], 126952793 [MHC2], 126952833 [MHC2]).
  N-Acylsphingosine inhibits PRKCB.
  N-Acylsphingosine indirectly inhibits MAPK1/MAPK3.
  PRKCB activates the complex of NCF2 + NCF4 + NCF1.
  PRKCB activates MAPK1/MAPK3 by phosphorylation.
  The complex of NCF2 + NCF4 + NCF1 dissociates from the complex of CYBB + 126944340 [CYBA].
  IFNG binds the complex of IFNGR1 + IFNGR2.
  The complex of IFNGR1 + IFNGR2 binds JAK1/JAK2.
  The complex of IFNGR1 + IFNGR2 indirectly induces expression of 126954638 [MARCKSL1]/126960023 [MARCKSL1].

[Genes]
  NFKB1 (126955390): nuclear factor NF-kappa-B p105 subunit [K02580]
  NFKBIB (126942055): NF-kappa-B inhibitor beta [K02581]
  TNF (126953141): tumor necrosis factor isoform X1 [K03156]
  TRAF6 (126936615): TNF receptor-associated factor 6 [K03175; EC 2.3.2.27]
  EEF1A2 (126929813): elongation factor 1-alpha 2 [K03231]
  126935075: elongation factor 1-alpha 1-like [K03231]
  126935189: putative elongation factor 1-alpha-like 3 [K03231]
  126946333: putative elongation factor 1-alpha-like 3 [K03231]
  EEF1A1 (126952125): elongation factor 1-alpha 1 [K03231]
  126961418: elongation factor 1-alpha 1-like [K03231]
  C3 (126942463): complement C3 [K03990]
  CR1 (126949087): complement receptor type 1 isoform X1 [K04011]
  MAPK1 (126929669): mitogen-activated protein kinase 1 [K04371; EC 2.7.11.24]
  MAPK3 (126944456): mitogen-activated protein kinase 3 isoform X1 [K04371; EC 2.7.11.24]
  126934689: ETS domain-containing protein Elk-1 [K04375]
  126944416: ETS domain-containing protein Elk-1 [K04375]
  ELK1 (126945587): ETS domain-containing protein Elk-1 [K04375]
  FOS (126959543): protein c-Fos [K04379]
  IL1A (126933365): interleukin-1 alpha isoform X1 [K04383]
  TAB1 (126963720): TAK1-binding protein 1 [K04403]
  TAB2 (126952491): TAK1-binding protein 2 [K04404]
  MAP3K7 (126952936): mitogen-activated protein kinase kinase kinase 7 [K04427; EC 2.7.11.25]
  MAPK11 (126929437): p38 MAP kinase [K04441; EC 2.7.11.24]
  MAPK12 (126929447): p38 MAP kinase [K04441; EC 2.7.11.24]
  MAPK13 (126952773): p38 MAP kinase [K04441; EC 2.7.11.24]
  MAPK14 (126952775): p38 MAP kinase [K04441; EC 2.7.11.24]
  JAK2 (126937558): Janus kinase 2 [K04447; EC 2.7.10.2]
  JUN (126962798): transcription factor AP-1 [K04448]
  IL1B (126933366): interleukin-1 beta [K04519]
  IFNG (126930989): interferon gamma [K04687]
  MYD88 (126948486): myeloid differentiation primary response protein MyD88 [K04729]
  IRAK1 (126945458): interleukin-1 receptor-associated kinase 1 [K04730; EC 2.7.11.1]
  IRAK4 (126931312): interleukin-1 receptor-associated kinase 4 [K04733; EC 2.7.11.1]
  NFKBIA (126959170): NF-kappa-B inhibitor alpha [K04734]
  RELA (126935358): transcription factor p65 [K04735]
  IFNGR1 (126952034): interferon gamma receptor 1 isoform X1 [K05132]
  IFNGR2 (126951668): interferon gamma receptor 2 [K05133]
  IL12A (126949358): interleukin-12 subunit alpha isoform X1 [K05406]
  IL12B (126957215): interleukin-12 subunit beta [K05425]
  IL4 (126956021): interleukin-4 isoform X1 [K05430]
  IL10 (126949419): interleukin-10 isoform X1 [K05443]
  PTPN6 (126930434): tyrosine-protein phosphatase non-receptor type 6 isoform X1 [K05697; EC 3.1.3.48]
  ITGB1 (126962945): integrin beta-1 isoform X1 [K05719]
  126944175: integrin alpha-M isoform X1 [K06461]
  ITGB2 (126950616): integrin beta-2 isoform X1 [K06464]
  ITGA4 (126932061): integrin alpha-4 [K06483]
  FCGR1A (126932148): LOW QUALITY PROTEIN: high affinity immunoglobulin gamma Fc receptor I [K06498]
  126952222: MHC class II antigen [K06752]
  126952695: MHC class II antigen [K06752]
  126952697: MHC class II antigen [K06752]
  126952698: MHC class II antigen [K06752]
  126952699: MHC class II antigen [K06752]
  126952700: MHC class II antigen [K06752]
  126952701: MHC class II antigen [K06752]
  126952702: MHC class II antigen [K06752]
  126952777: MHC class II antigen [K06752]
  126952785: MHC class II antigen [K06752]
  126952790: MHC class II antigen [K06752]
  126952792: MHC class II antigen [K06752]
  126952793: MHC class II antigen [K06752]
  126952833: MHC class II antigen [K06752]
  126944340: cytochrome b-245 light chain isoform X1 [K08009]
  NCF2 (126940149): neutrophil cytosol factor 2 isoform X1 [K08010]
  NCF1 (126950372): neutrophil cytosol factor 1 [K08011]
  NCF4 (126963740): neutrophil cytosol factor 4 isoform X1 [K08012]
  TLR2 (126955690): toll-like receptor 2 [K10159]
  TLR4 (126936830): toll-like receptor 4 isoform X1 [K10160]
  JAK1 (126935739): Janus kinase 1 [K11217; EC 2.7.10.2]
  STAT1 (126932637): signal transducer and activator of transcription 1 [K11220]
  PTGS2 (126950108): prostaglandin-endoperoxide synthase 2 [K11987; EC 1.14.99.1]
  NOS2 (126938749): nitric-oxide synthase, inducible [K13241; EC 1.14.13.39]
  TGFB1 (126941768): transforming growth factor beta-1 proprotein isoform X1 [K13375]
  TGFB2 (126948495): transforming growth factor beta-2 proprotein isoform X1 [K13376]
  TGFB3 (126959539): transforming growth factor beta-3 proprotein [K13377]
  126954638: MARCKS-related protein [K13536]
  126960023: MARCKS-related protein [K13536]
  PRKCB (126944386): classical protein kinase C beta type [K19662; EC 2.7.11.13]
  CYBB (126946357): cytochrome b-245 heavy chain [K21421; EC 1.-.-.-]
